very long chain fatty acid biosynthesis II

Organism: Zea mays B73
Source: MaizeGDB_E2P2_B73 E2P2 pathway table (computationally predicted pathway/genome database)

Steps:
1. stearoyl-CoA + malonyl-CoA + H+ => 3-oxoicosanoyl-CoA + CO2 + coenzyme A (EC 2.3.1.199; RXN-13294)
   enzyme: very-long-chain 3-oxoacyl-CoA synthase, encoded by Zm00001eb004760, Zm00001eb006020, Zm00001eb008920, Zm00001eb010500, Zm00001eb018600, Zm00001eb026670, Zm00001eb034600, Zm00001eb036660, Zm00001eb046050, Zm00001eb047970, Zm00001eb054140, Zm00001eb057000, Zm00001eb071110, Zm00001eb096730, Zm00001eb100700, Zm00001eb134130, Zm00001eb162960, Zm00001eb162970, Zm00001eb167740, Zm00001eb179050, Zm00001eb183070, Zm00001eb190120, Zm00001eb222980, Zm00001eb240620, Zm00001eb258610, Zm00001eb296230, Zm00001eb296590, Zm00001eb310760, Zm00001eb318810, Zm00001eb341960, Zm00001eb343740, Zm00001eb344070, Zm00001eb379940, Zm00001eb385870, Zm00001eb398750, Zm00001eb400910, Zm00001eb413860
2. 3-oxoicosanoyl-CoA + NADPH + H+ => (3R)-3-hydroxy-arachidoyl-CoA + NADP+ (EC 1.1.1.330; RXN-13298)
   enzyme: very-long-chain 3-oxoacyl-CoA reductase, encoded by Zm00001eb001060, Zm00001eb017070, Zm00001eb022870, Zm00001eb120280, Zm00001eb124270, Zm00001eb183950, Zm00001eb201230, Zm00001eb246270, Zm00001eb307680, Zm00001eb378470, Zm00001eb381100, Zm00001eb391900, Zm00001eb420380
3. (3R)-3-hydroxy-arachidoyl-CoA => trans-arachido-2-enoyl-CoA + H2O (EC 4.2.1.134; RXN-13302)
   enzyme: very-long-chain (3R)-3-hydroxyacyl-CoA dehydratase, encoded by Zm00001eb124340, Zm00001eb335910, Zm00001eb351400
4. trans-arachido-2-enoyl-CoA + NADPH + H+ => arachidoyl-CoA + NADP+ (EC 1.3.1.93; RXN-13306)
   enzyme: very-long-chain enoyl-CoA reductase, encoded by Zm00001eb335900
5. arachidoyl-CoA + malonyl-CoA + H+ => 3-oxo-behenoyl-CoA + CO2 + coenzyme A (EC 2.3.1.199; RXN-13295)
   no enzyme is linked to this step in the database
6. 3-oxo-behenoyl-CoA + NADPH + H+ => (3R)-3-hydroxy-behenoyl-CoA + NADP+ (EC 1.1.1.330; RXN-13299)
   no enzyme is linked to this step in the database
7. (3R)-3-hydroxy-behenoyl-CoA => trans-docos-2-enoyl-CoA + H2O (EC 4.2.1.134; RXN-13303)
   no enzyme is linked to this step in the database
8. trans-docos-2-enoyl-CoA + NADPH + H+ => docosanoyl-CoA + NADP+ (EC 1.3.1.93; RXN-13307)
   no enzyme is linked to this step in the database
9. docosanoyl-CoA + malonyl-CoA + H+ => 3-oxo-lignoceroyl-CoA + CO2 + coenzyme A (EC 2.3.1.199; RXN-13297)
   no enzyme is linked to this step in the database
10. 3-oxo-lignoceroyl-CoA + NADPH + H+ => (3R)-3-hydroxy-lignoceroyl-CoA + NADP+ (EC 1.1.1.330; RXN-13300)
   no enzyme is linked to this step in the database
11. (3R)-3-hydroxy-lignoceroyl-CoA => trans-lignocer-2-enoyl-CoA + H2O (EC 4.2.1.134; RXN-13304)
   no enzyme is linked to this step in the database
12. trans-lignocer-2-enoyl-CoA + NADPH + H+ => lignoceroyl-CoA + NADP+ (EC 1.3.1.93; RXN-13308)
   no enzyme is linked to this step in the database
13. lignoceroyl-CoA + malonyl-CoA + H+ => 3-oxo-cerotoyl-CoA + CO2 + coenzyme A (EC 2.3.1.199; RXN-13296)
   no enzyme is linked to this step in the database
14. 3-oxo-cerotoyl-CoA + NADPH + H+ => (3R)-3-hydroxy-cerotoyl-CoA + NADP+ (EC 1.1.1.330; RXN-13301)
   no enzyme is linked to this step in the database
15. (3R)-3-hydroxy-cerotoyl-CoA => trans-cerot-2-enoyl-CoA + H2O (EC 4.2.1.134; RXN-13305)
   no enzyme is linked to this step in the database
16. trans-cerot-2-enoyl-CoA + NADPH + H+ => cerotoyl-CoA + NADP+ (EC 1.3.1.93; RXN-13309)
   no enzyme is linked to this step in the database

Genes (54): Zm00001eb004760, Zm00001eb006020, Zm00001eb008920, Zm00001eb010500, Zm00001eb018600, Zm00001eb026670, Zm00001eb034600, Zm00001eb036660, Zm00001eb046050, Zm00001eb047970, Zm00001eb054140, Zm00001eb057000, Zm00001eb071110, Zm00001eb096730, Zm00001eb100700, Zm00001eb134130, Zm00001eb162960, Zm00001eb162970, Zm00001eb167740, Zm00001eb179050, Zm00001eb183070, Zm00001eb190120, Zm00001eb222980, Zm00001eb240620, Zm00001eb258610, Zm00001eb296230, Zm00001eb296590, Zm00001eb310760, Zm00001eb318810, Zm00001eb341960, Zm00001eb343740, Zm00001eb344070, Zm00001eb379940, Zm00001eb385870, Zm00001eb398750, Zm00001eb400910, Zm00001eb413860, Zm00001eb001060, Zm00001eb017070, Zm00001eb022870, Zm00001eb120280, Zm00001eb124270, Zm00001eb183950, Zm00001eb201230, Zm00001eb246270, Zm00001eb307680, Zm00001eb378470, Zm00001eb381100, Zm00001eb391900, Zm00001eb420380, Zm00001eb124340, Zm00001eb335910, Zm00001eb351400, Zm00001eb335900

Identifier: PWY-7036
Synonyms: cerotate biosynthesis; hexacosanoate biosynthesis
Pathway class: Fatty Acid Biosynthesis
Linked pathways: stearoyl-CoA -> stearate biosynthesis; cerotoyl-CoA -> sphingolipid biosynthesis (yeast)
Evidence in the reference record: computational

Summary (from the reference record of this pathway):
General Background Fatty acids are carboxylic acids with a long unbranched aliphatic tail. Even though fatty acids derived from natural fats and oils are usually at least 8 carbon atoms long, carboxylic acids as short as n-butanoate (4 carbon atoms) are considered to be fatty acids. Fatty acids are often classified into four groups by their lengths: Short-chain fatty acids (SCFA) are fatty acids with aliphatic tails of fewer than six carbons. Medium-chain fatty acids (MCFA) are fatty acids with aliphatic tails of 6-12 carbons. Long-chain fatty acids (LCFA) are fatty acids with aliphatic tails of 13-21 carbons. Very-long-chain fatty acids (VLCFA) are fatty acids with aliphatic tails of 22 carbons or longer. Very-long-chain fatty acids are components of eukaryotic cells and are involved in many different physiological functions in different organisms. They are abundant in some tissues, for example as constituents of myelin in the brain or of storage triacylglycerols in plant seeds, and are components of plant cuticular waxes [PMID 14581464] (see cuticular wax biosynthesis), of sphingolipids [PMID 16730802], and of the lipid barrier of the skin. They are also involved in the pathways for protein trafficking and for the synthesis of the glycosylphostphatidylinositol (GPI) lipid anchor [PMID 16980694]. About This Pathway VLCFAs are synthesized in eukaryotes in the endoplasmic reticulum (ER) by a membrane-bound enzyme complex known as the elongase [PMID 10907783]. This complex catalyzes the sequential additions of C2 moieties from malonyl-CoA to preformed C18 acyl groups derived from the de novo fatty acid biosynthesis pathway. Each elongation cycle is composed of 4 reactions: condensation of a long-chain acyl-CoA and malonyl-CoA to form a 3-oxoacyl-CoA, reduction to a 3-hydroxyacyl-CoA, dehydration to a trans-2-enoyl-CoA, and a final reduction to yield a chain-elongated fatty acyl-CoA [PMID 16950653, 16564093]. While the reactions catalyzed by the elongase are similar to those of de novo fatty acid biosynthesis (see palmitate biosynthesis I (animals) and palmitate biosynthesis II (bacteria and plants)), there are several differences between the elongase complex and the fatty acid synthase (FAS) complex. In animals and yeast all of the functions of FAS are present in either one (mammals) or two (yeast) large multidomain subunits (see human fatty acid synthase and yeast fatty acid synthase). The elongase, on the other hand, is composed of four enzymes that catalyze independent reactions, similarly to the bacterial/plants FAS systems. In addition, the elongase always utilizes malonyl-CoA as the C2 donor unit, while FAS uses either malonyl-CoA (in yeast and animals) or amlonyl-[acp] in bacteria and plants. The elongase accepts long-chain fatty acids [usually palmitate(C16) or stearate (C18)] made by the cytosolic fatty acid synthase complex, and produces arachidate (C20), behenate (C22), lignocerate (C24), cerotate (26) or even longer acids. The four enzymes that form the elongase complex are very-long-chain 3-oxoacyl-CoA synthase or condensing enzyme [PMID 11341960], very-long-chain 3-oxoacyl-CoA reductase, very-long-chain 3-hydroxyacyl-CoA dehydratase and very-long-chain enoyl-CoA reductase. While only one enzyme catalyzes each of the last three reactions of the cycle (respectively), the first step (the condensation of the 2 carbons from malonyl-CoA to the nascent acyl-CoA) is catalyzed by several different enzymes, each of which has a different preference for its substrates (for example, in yeast both the ELO2 and ELO3 genes encode condensing enzymes that participate in the elongase complex). These enzymes, which are also the rate-limiting step in the cycle, thus determine the length of the final acyl-CoA produced by the complex they participate in [PMID 11113186].
